Organism: Magnolia biondii
Source: MapMan bin assignment (PLAZA 5.0)

Genes assigned to this bin (2):
- MBI02_g40641_MAGBIO
- MBI02_g44634_MAGBIO

MapMan bin: Photosynthesis > photophosphorylation > photosystem I > PS-I complex > component PsaK
Identifier: 1.1.4.2.11
Parent bin: Photosynthesis > photophosphorylation > photosystem I > PS-I complex
